Organism: Magnetospirillum moscoviense. Proteins placed by automatic annotation (unreviewed entries).

Sub-pathway: acetoacetate from (S)-3-hydroxy-3-methylglutaryl-CoA
Step 1 of 1: hydroxymethylglutaryl-CoA lyase (EC 4.1.3.4). Genes: A6A05_09220 (A0A178MV09)
  (3S)-3-hydroxy-3-methylglutaryl-CoA = acetoacetate + acetyl-CoA [RHEA:24404]

Pathway: (S)-3-hydroxy-3-methylglutaryl-CoA degradation (metabolic intermediate metabolism) in Magnetospirillum moscoviense.
